Phosphatidylinositol phosphate biosynthesis in Cisticola juncidis

Class: Phospholipid metabolism. Proteins placed by automatic annotation (unreviewed entries).

Member: phosphatidylinositol-4,5-bisphosphate 3-kinase (EC 2.7.1.153); non-specific serine/threonine protein kinase (EC 2.7.11.1); phosphatidylinositol 3-kinase (EC 2.7.1.137); phosphatidylinositol-4-phosphate 3-kinase (EC 2.7.1.154). Genes: Pik3cg (CISJUN_R00635, A0A7L1R096)
  a 1,2-diacyl-sn-glycero-3-phospho-(1D-myo-inositol-4,5-bisphosphate) + ATP = a 1,2-diacyl-sn-glycero-3-phospho-(1D-myo-inositol-3,4,5-trisphosphate) + ADP + H(+) [RHEA:21292]
  L-seryl-[protein] + ATP = O-phospho-L-seryl-[protein] + ADP + H(+) [RHEA:17989]
  a 1,2-diacyl-sn-glycero-3-phospho-(1D-myo-inositol) + ATP = a 1,2-diacyl-sn-glycero-3-phospho-(1D-myo-inositol-3-phosphate) + ADP + H(+) [RHEA:12709]
  a 1,2-diacyl-sn-glycero-3-phospho-(1D-myo-inositol 4-phosphate) + ATP = a 1,2-diacyl-sn-glycero-3-phospho-(1D-myo-inositol-3,4-bisphosphate) + ADP + H(+) [RHEA:18373]
Member: phosphatidylinositol-4,5-bisphosphate 3-kinase (EC 2.7.1.153); phosphatidylinositol 3-kinase (EC 2.7.1.137). Genes: Pik3cd (CISJUN_R04740, A0A7L1QM45)
  a 1,2-diacyl-sn-glycero-3-phospho-(1D-myo-inositol-4,5-bisphosphate) + ATP = a 1,2-diacyl-sn-glycero-3-phospho-(1D-myo-inositol-3,4,5-trisphosphate) + ADP + H(+) [RHEA:21292]
  1-octadecanoyl-2-(5Z,8Z,11Z,14Z)-eicosatetraenoyl-sn-glycero-3-phospho-1D-myo-inositol 4,5-bisphosphate + ATP = 1-octadecanoyl-2-(5Z,8Z,11Z,14Z-eicosatetraenoyl)-sn-glycero-3-phospho-(1D-myo-inositol 3,4,5-triphosphate) + ADP + H(+) [RHEA:43396]
  a 1,2-diacyl-sn-glycero-3-phospho-(1D-myo-inositol) + ATP = a 1,2-diacyl-sn-glycero-3-phospho-(1D-myo-inositol-3-phosphate) + ADP + H(+) [RHEA:12709]
